EMBL GEMs Pseudomonas balearica DSM 6083 DSM6083 SP1402: genome-scale metabolic model of Pseudomonas balearica DSM 6083 DSM6083 SP1402
Built automatically with CarveMe from the RefSeq genome (Machado et al. 2018, PMID 30192979).

The model has 1650 reactions, 1163 metabolites and 978 genes. Metabolites by compartment: cytosol 836, periplasm 194, extracellular space 133.
The model file names no subsystems; reactions are grouped by the subsystem or pathway that their identifiers have in BiGG, VMH, KEGG or MetaCyc, so a group may be only a fragment of its pathway.

Subsystems (reactions, genes):
- Transport, Inner Membrane: 140, 83
- Exchange and demand reactions: 135, 0
- Cofactor and Prosthetic Group Biosynthesis: 131, 128
- Cell Envelope Biosynthesis: 128, 46
- Glycerophospholipid metabolism: 120, 20
- Nucleotide Salvage Pathway: 87, 68
- Alternate Carbon Metabolism: 83, 69
- Transport, Outer Membrane Porin: 70, 10
- Membrane Lipid Metabolism: 50, 31
- Transport: 47, 57
- Inorganic Ion Transport and Metabolism: 37, 37
- Transport, extracellular: 36, 34
- Lipopolysaccharide Biosynthesis / Recycling: 36, 21
- Transport, Outer Membrane: 31, 17
- Arginine and proline metabolism: 29, 31
- Murein Recycling: 26, 20
- Oxidative Phosphorylation: 26, 65
- Aromatic Compounds Degradation, Toluene Pathway: 24, 11
- Valine, leucine, and isoleucine metabolism: 20, 14
- Purine and Pyrimidine Biosynthesis: 20, 20
- Glycolysis / Gluconeogenesis: 20, 25
- Tyrosine, Tryptophan, and Phenylalanine Metabolism: 20, 24
- Lysine metabolism: 16, 7
- Reactions with no subsystem: 15, 11
- Citric Acid Cycle: 13, 19
- Threonine and Lysine Metabolism: 13, 19
- Methionine Metabolism: 12, 13
- Murein Biosynthesis: 12, 8
- Pyruvate metabolism: 11, 15
- Cysteine Metabolism: 11, 15
- Alanine and Aspartate Metabolism: 11, 13
- Histidine metabolism: 11, 15
- Pentose phosphate pathway: 11, 10
- PHAs Metabolism: 10, 1
- Nitrogen metabolism: 9, 10
- Glycine and Serine Metabolism: 9, 10
- Aromatic Compounds Degradation, B Ketoadipate pathway: 8, 8
- Folate Metabolism: 8, 9
- Glutamate metabolism: 6, 10
- Anaplerotic Reactions: 6, 7
- Lipids: 5, 2
- Vitamins and Cofactor Biosynthesis: 5, 3
- Methylglyoxal Metabolism: 5, 7
- Energy Metabolism: 5, 2
- Valine, leucine and isoleucine degradation: 5, 3
- Tyrosine metabolism: 4, 2
- Amino acids and related molecules: 4, 2
- Amino Acid Metabolism: 4, 4
- Carbohydrates and related molecules: 4, 2
- Glyoxylate and dicarboxylate metabolism: 4, 6
- 4 hydroxyphenylacetate catabolism: 3, 1
- Fatty Acid Degradation: 3, 2
- TCA cycle: 3, 3
- Sulfur metabolism: 3, 2
- Glycine, serine and threonine metabolism: 3, 2
- Aromatic Compound degradation: 3, 1
- Folate biosynthesis: 3, 2
- Fatty acid activation: 3, 1
- Fatty Acid Metabolism: 3, 0
- Glyoxylate Metabolism: 3, 2
- Glycine, serine, alanine, and threonine metabolism: 3, 2
- Nucleotides and nucleic acids: 2, 2
- Nucleotide Metabolism: 2, 1
- Glycerolipid metabolism: 2, 2
- Redox Metabolism: 2, 2
- Butanoate metabolism: 2, 2
- Other Amino Acid Metabolism: 2, 3
- Putative Transporters: 2, 2
- Pyrimidine metabolism: 2, 2
- Riboflavin metabolism: 2, 3
- Photosynthesis: 2, 1
- Central Metabolism: 2, 4
- Biomass and maintenance functions: 2, 3
- Gluconeogenesis: 2, 2
- Respiration: 2, 2
- Benzoate degradation: 1, 2
- Aminosugars metabolism: 1, 0
- Thiamine metabolism: 1, 0
- Coenzymes and prosthetic groups: 1, 0
- IMP Biosynthesis: 1, 2
- beta-Alanine metabolism: 1, 0
- Alternate Carbon and Nitrogen source, Amines and Polyamines Metabolism: 1, 1
- Purine metabolism: 1, 0
- UTP/CTP de novo Synthesis: 1, 1
- Tetrahydrobiopterin: 1, 0
- Methane metabolism: 1, 3
- Wood Ljungadhl Pathway: 1, 1
- Glycolysis: 1, 0
- Glutathione metabolism: 1, 3
- Terpenoid backbone biosynthesis: 1, 1
- Channel-type facilitator: 1, 5
- Anaplerotic Pathway: 1, 0
- Starch and sucrose metabolism: 1, 1
- Polyprenyl Metabolism: 1, 1
- 1 2 Propanediol Catabolism: 1, 0
- Inositol Metabolism: 1, 1
- Propanoate metabolism: 1, 2
- NAD Metabolism: 1, 1
- Nicotinate and nicotinamide metabolism: 1, 1
- Other: 1, 0
- Membrane bioenergetics: 1, 2
- Aromatic Acid Breakdown: 1, 1
- Homogentisate Pathway: 1, 1
- Nucleotides: 1, 2
- SUCC transport: 1, 1
- SUC transport: 1, 0
- Phosphate and sulfur: 1, 1
- Lipopolysaccharide biosynthesis: 1, 1
- Cofactor and Prosthetic Group Metabolism: 1, 3
- Tryptophan metabolism: 1, 1
- UREA CYCLE: 1, 3

Biomass reaction Biomass reaction: 0.000215957 10-Formyltetrahydrofolate + 0.497466 L-Alanine + 0.000215957 S-Adenosyl-L-methionine + 0.286451 L-Arginine + 0.233442 L-Asparagine + 0.233442 L-Aspartate + 52.4155 ATP + 0.00504062 Calcium + 0.00504062 Chloride + 0.000557809 Coenzyme A + 9.68419e-05 Co2+ + 0.129292 CTP + 0.000686609 Cu2+ + 0.0886878 L-Cysteine + 0.0253397 DATP + 0.0261638 DCTP + 0.0261638 DGTP + 0.0253397 DTTP + 0.000215957 Flavin adenine dinucleotide oxidized + 0.00650293 Fe2+ + 0.00756142 Fe3+ + 0.254849 L-Glutamine + 0.254849 L-Glutamate + 0.59329 Glycine + 0.208303 GTP + 47.0666 H2O + 0.0917461 L-Histidine + 0.281354 L-Isoleucine + 0.189029 Potassium + 0.436303 L-Leucine + 0.332324 L-Lysine + 0.148832 L-Methionine + 0.00840103 Magnesium + 0.000215957 5,10-Methylenetetrahydrofolate + 0.000669178 Mn2+ + 9.68419e-05 Menaquinol 8 + 0.00177318 Nicotinamide adenine dinucleotide + 0.000432883 Nicotinamide adenine dinucleotide phosphate + 0.179414 L-Phenylalanine + 0.214074 L-Proline + 0.000215957 Pyridoxal 5'-phosphate + 0.000215957 Riboflavin + 0.208977 L-Serine + 0.004201 Sulfate + 0.000215957 5,6,7,8-Tetrahydrofolate + 0.000215957 Thiamine diphosphate + 0.245675 L-Threonine + 0.0550478 L-Tryptophan + 0.133541 L-Tyrosine + 0.0968419 Undecaprenyl-diphospho-N-acetylmuramoyl-(N-acetylglucosamine)-L-ala-D-glu-meso-2,6-diaminopimeloyl-D-ala-D-ala + 0.139553 UTP + 0.409798 L-Valine + 0.000330231 Zinc => 52.2462 ADP + 52.2462 H+ + 52.242 Phosphate + 0.749462 Diphosphate